Carbohydrate-active enzymes of one genome, by CAZy family (locus or protein name [GenBank protein]).
GlycosylTransferases (GT) in 1 proteins; Carbohydrate-Binding Modules (CBM) in 1 proteins

GT32
  Glycosyltransferase (Msx_204) [XPB76097.1]
CBM92
  ORF [XPB76428.1]

The entry described above is Mollivirus shaoxing isolate 2024SX.